Organism: Calocera viscosa TUFC12733. Proteins placed by automatic annotation (unreviewed entries).

Other members. Genes: CALVIDRAFT_515124 (A0A167M3M5)

Pathway: L-phenylalanine biosynthesis (amino-acid biosynthesis) in Calocera viscosa TUFC12733.
